relapsing-remitting multiple sclerosis
Mus musculus, Rat Genome Database disease ontology annotations

A multiple sclerosis that is characterized by relapse (attacks of symptom flare-ups) followed by remission (periods of recovery). Symptoms may vary from mild to severe, and relapses and remissions may last for days or months. More than 80 percent of people who have MS begin with relapsing-remitting cycles.

Identifier: DOID:2378
Synonyms: Acute Relapsing Multiple Sclerosis; Relapsing-remitting MS; RRMS
Parent terms: is a multiple sclerosis
Evidence codes: ISO sequence orthology

Genes annotated directly (25):
- Ackr3 (atypical chemokine receptor 3): ISO from CTD PMID:34624384
- Adamts14 (ADAM metallopeptidase with thrombospondin type 1 motif 14): ISO PMID:15913795
- Apoa4 (apolipoprotein A-IV): onset, ISO PMID:19383442
- Apoe (apolipoprotein E): ISO from CTD PMID:15096402
- Cd36 (CD36 molecule): ISO PMID:20855355
- Cd80 (CD80 antigen): ISO PMID:21310664
- Chi3l1 (chitinase 3 like 1): ISO PMID:21159721
- Chia1 (chitinase, acidic 1): ISO PMID:21159721
- Chit1 (chitinase 1): ISO PMID:21159721
- Cspg4 (chondroitin sulfate proteoglycan 4): ISO PMID:10976643
- Ctss (cathepsin S): ISO PMID:21143385
- Fas (Fas cell surface death receptor): susceptibility, ISO PMID:15218339
- Grn (granulin): disease progression, ISO PMID:21613335
- Havcr1 (hepatitis A virus cellular receptor 1): ISO PMID:15153541
- Hspa8 (heat shock protein family A (Hsp70) member 8): ISO PMID:21824468
- Klc1 (kinesin light chain 1): susceptibility, ISO PMID:17999208
- Mmp19 (matrix metallopeptidase 19): ISO PMID:11438176
- Mmp9 (matrix metallopeptidase 9): treatment, ISO PMID:16412833
- Nefh (neurofilament, heavy polypeptide): treatment, ISO PMID:15222692
- Nefl (neurofilament, light polypeptide): ISO PMID:30761586; ISO PMID:33658322
- Nod2 (nucleotide-binding oligomerization domain containing 2): disease progression, ISO PMID:20595247
- Nog (noggin): ISO PMID:21111488
- S100b (S100 protein, beta polypeptide, neural): ISO PMID:12076997
- Serpine1 (serine (or cysteine) peptidase inhibitor, clade E, member 1): disease progression, ISO PMID:10739162
- Timp1 (tissue inhibitor of metalloproteinase 1): treatment, ISO PMID:16412833
